Pathway: Fatty acid elongation - Glossina fuscipes (tsetse fly)
KEGG pathway gfs00062
Organism: Glossina fuscipes (tsetse fly) (Eukaryotes > Animals > Insects > Diptera)
Derived from the reference map by orthology, which does not show that the pathway is active here.
Class: Metabolism > Lipid metabolism

Fatty acid elongation in mitochondria (module M00085, complete in this genome)
1. Acyl-CoA + Acetyl-CoA => 3-Oxoacyl-CoA. Acyl-CoA + Acetyl-CoA <=> CoA + 3-Oxoacyl-CoA (R00391, EC 2.3.1.16). Catalysed by acetyl-CoA acyltransferase 2: yip2 (119633249); acetyl-CoA acyltransferase: Mtpbeta (119640252).
2. 3-Oxoacyl-CoA <=> (3S)-3-Hydroxyacyl-CoA. (3S)-3-Hydroxyacyl-CoA + NAD+ <=> 3-Oxoacyl-CoA + NADH + H+ (R01778, EC 1.1.1.211). Catalysed by enoyl-CoA hydratase / long-chain 3-hydroxyacyl-CoA dehydrogenase: Mtpalpha (119633174).
3. (3S)-3-Hydroxyacyl-CoA <=> trans-2,3-Dehydroacyl-CoA. (3S)-3-Hydroxyacyl-CoA <=> trans-2,3-Dehydroacyl-CoA + H2O (R02685, EC 4.2.1.17). Catalysed by enoyl-CoA hydratase: Echs1 (119644497); enoyl-CoA hydratase / long-chain 3-hydroxyacyl-CoA dehydrogenase: Mtpalpha.
4. trans-2,3-Dehydroacyl-CoA => Acyl-CoA. Acyl-CoA + NADP+ <=> trans-2,3-Dehydroacyl-CoA + NADPH + H+ (R07162, EC 1.3.1.38). Catalysed by mitochondrial enoyl-[acyl-carrier protein] reductase / trans-2-enoyl-CoA reductase: 119635774, 119644491, 119644499.
5. From the substrate of step 1: Butanoyl-CoA + Acetyl-CoA => 3-Oxohexanoyl-CoA. Acetyl-CoA + Butanoyl-CoA <=> CoA + 3-Oxohexanoyl-CoA (R01177, EC 2.3.1.16). Catalysed by acetyl-CoA acyltransferase 2: yip2; acetyl-CoA acyltransferase: Mtpbeta.
6. 3-Oxohexanoyl-CoA <=> (S)-Hydroxyhexanoyl-CoA. (S)-Hydroxyhexanoyl-CoA + NAD+ <=> 3-Oxohexanoyl-CoA + NADH + H+ (R04748, EC 1.1.1.211). Catalysed by enoyl-CoA hydratase / long-chain 3-hydroxyacyl-CoA dehydrogenase: Mtpalpha.
7. (S)-Hydroxyhexanoyl-CoA <=> trans-Hex-2-enoyl-CoA. (S)-Hydroxyhexanoyl-CoA <=> trans-Hex-2-enoyl-CoA + H2O (R04749, EC 4.2.1.17). Catalysed by enoyl-CoA hydratase: Echs1; enoyl-CoA hydratase / long-chain 3-hydroxyacyl-CoA dehydrogenase: Mtpalpha.
8. trans-Hex-2-enoyl-CoA => Hexanoyl-CoA. trans-Hex-2-enoyl-CoA + NADPH + H+ <=> Hexanoyl-CoA + NADP+ (R06985, EC 1.3.1.38). Catalysed by mitochondrial enoyl-[acyl-carrier protein] reductase / trans-2-enoyl-CoA reductase: 119635774, 119644491, 119644499.
9. Hexanoyl-CoA + Acetyl-CoA => 3-Oxooctanoyl-CoA. Hexanoyl-CoA + Acetyl-CoA <=> CoA + 3-Oxooctanoyl-CoA (R04747, EC 2.3.1.16). Catalysed by acetyl-CoA acyltransferase 2: yip2; acetyl-CoA acyltransferase: Mtpbeta.
10. 3-Oxooctanoyl-CoA <=> (S)-3-Hydroxyoctanoyl-CoA. (S)-3-Hydroxyoctanoyl-CoA + NAD+ <=> 3-Oxooctanoyl-CoA + NADH + H+ (R04745, EC 1.1.1.211). Catalysed by enoyl-CoA hydratase / long-chain 3-hydroxyacyl-CoA dehydrogenase: Mtpalpha.
11. (S)-3-Hydroxyoctanoyl-CoA <=> trans-Oct-2-enoyl-CoA. (S)-3-Hydroxyoctanoyl-CoA <=> trans-Oct-2-enoyl-CoA + H2O (R04746, EC 4.2.1.17). Catalysed by enoyl-CoA hydratase: Echs1; enoyl-CoA hydratase / long-chain 3-hydroxyacyl-CoA dehydrogenase: Mtpalpha.
12. trans-Oct-2-enoyl-CoA => Octanoyl-CoA. Octanoyl-CoA + NADP+ <=> trans-Oct-2-enoyl-CoA + NADPH + H+ (R03776, EC 1.3.1.38). Catalysed by mitochondrial enoyl-[acyl-carrier protein] reductase / trans-2-enoyl-CoA reductase: 119635774, 119644491, 119644499.
13. Octanoyl-CoA + Acetyl-CoA => 3-Oxodecanoyl-CoA. Octanoyl-CoA + Acetyl-CoA <=> CoA + 3-Oxodecanoyl-CoA (R03778, EC 2.3.1.16). Catalysed by acetyl-CoA acyltransferase 2: yip2; acetyl-CoA acyltransferase: Mtpbeta.
14. 3-Oxodecanoyl-CoA <=> (S)-Hydroxydecanoyl-CoA. (S)-Hydroxydecanoyl-CoA + NAD+ <=> 3-Oxodecanoyl-CoA + NADH + H+ (R04743, EC 1.1.1.211). Catalysed by enoyl-CoA hydratase / long-chain 3-hydroxyacyl-CoA dehydrogenase: Mtpalpha.
15. (S)-Hydroxydecanoyl-CoA <=> trans-Dec-2-enoyl-CoA. (S)-Hydroxydecanoyl-CoA <=> trans-Dec-2-enoyl-CoA + H2O (R04744, EC 4.2.1.17). Catalysed by enoyl-CoA hydratase: Echs1; enoyl-CoA hydratase / long-chain 3-hydroxyacyl-CoA dehydrogenase: Mtpalpha.
16. trans-Dec-2-enoyl-CoA => Decanoyl-CoA. Decanoyl-CoA + NADP+ <=> trans-Dec-2-enoyl-CoA + NADPH + H+ (R04753, EC 1.3.1.38). Catalysed by mitochondrial enoyl-[acyl-carrier protein] reductase / trans-2-enoyl-CoA reductase: 119635774, 119644491, 119644499.
17. Decanoyl-CoA + Acetyl-CoA => 3-Oxododecanoyl-CoA. Decanoyl-CoA + Acetyl-CoA <=> CoA + 3-Oxododecanoyl-CoA (R04742, EC 2.3.1.16). Catalysed by acetyl-CoA acyltransferase 2: yip2; acetyl-CoA acyltransferase: Mtpbeta.
18. 3-Oxododecanoyl-CoA <=> (S)-3-Hydroxydodecanoyl-CoA. (S)-3-Hydroxydodecanoyl-CoA + NAD+ <=> 3-Oxododecanoyl-CoA + NADH + H+ (R04741, EC 1.1.1.211). Catalysed by enoyl-CoA hydratase / long-chain 3-hydroxyacyl-CoA dehydrogenase: Mtpalpha.
19. (S)-3-Hydroxydodecanoyl-CoA <=> 2-trans-Dodecenoyl-CoA. (S)-3-Hydroxydodecanoyl-CoA <=> 2-trans-Dodecenoyl-CoA + H2O (R04170, EC 4.2.1.17). Catalysed by enoyl-CoA hydratase: Echs1; enoyl-CoA hydratase / long-chain 3-hydroxyacyl-CoA dehydrogenase: Mtpalpha.
20. 2-trans-Dodecenoyl-CoA => Lauroyl-CoA. Lauroyl-CoA + NADP+ <=> 2-trans-Dodecenoyl-CoA + NADPH + H+ (R03856, EC 1.3.1.38). Catalysed by mitochondrial enoyl-[acyl-carrier protein] reductase / trans-2-enoyl-CoA reductase: 119635774, 119644491, 119644499.
21. Lauroyl-CoA + Acetyl-CoA => 3-Oxotetradecanoyl-CoA. Lauroyl-CoA + Acetyl-CoA <=> CoA + 3-Oxotetradecanoyl-CoA (R03858, EC 2.3.1.16). Catalysed by acetyl-CoA acyltransferase 2: yip2; acetyl-CoA acyltransferase: Mtpbeta.
22. 3-Oxotetradecanoyl-CoA <=> (S)-3-Hydroxytetradecanoyl-CoA. (S)-3-Hydroxytetradecanoyl-CoA + NAD+ <=> 3-Oxotetradecanoyl-CoA + NADH (R04739, EC 1.1.1.211). Catalysed by enoyl-CoA hydratase / long-chain 3-hydroxyacyl-CoA dehydrogenase: Mtpalpha.
23. (S)-3-Hydroxytetradecanoyl-CoA <=> trans-Tetradec-2-enoyl-CoA. (S)-3-Hydroxytetradecanoyl-CoA <=> trans-Tetradec-2-enoyl-CoA + H2O (R04740, EC 4.2.1.17). Catalysed by enoyl-CoA hydratase: Echs1; enoyl-CoA hydratase / long-chain 3-hydroxyacyl-CoA dehydrogenase: Mtpalpha.
24. trans-Tetradec-2-enoyl-CoA => Tetradecanoyl-CoA. Tetradecanoyl-CoA + NADP+ <=> trans-Tetradec-2-enoyl-CoA + NADPH + H+ (R03989, EC 1.3.1.38). Catalysed by mitochondrial enoyl-[acyl-carrier protein] reductase / trans-2-enoyl-CoA reductase: 119635774, 119644491, 119644499.
25. Tetradecanoyl-CoA + Acetyl-CoA => 3-Oxopalmitoyl-CoA. Tetradecanoyl-CoA + Acetyl-CoA <=> CoA + 3-Oxopalmitoyl-CoA (R03991, EC 2.3.1.16). Catalysed by acetyl-CoA acyltransferase 2: yip2; acetyl-CoA acyltransferase: Mtpbeta.
26. 3-Oxopalmitoyl-CoA <=> (S)-3-Hydroxyhexadecanoyl-CoA. (S)-3-Hydroxyhexadecanoyl-CoA + NAD+ <=> 3-Oxopalmitoyl-CoA + NADH + H+ (R04737, EC 1.1.1.211). Catalysed by enoyl-CoA hydratase / long-chain 3-hydroxyacyl-CoA dehydrogenase: Mtpalpha.
27. (S)-3-Hydroxyhexadecanoyl-CoA <=> trans-Hexadec-2-enoyl-CoA. (S)-3-Hydroxyhexadecanoyl-CoA <=> trans-Hexadec-2-enoyl-CoA + H2O (R04738, EC 4.2.1.17). Catalysed by enoyl-CoA hydratase: Echs1; enoyl-CoA hydratase / long-chain 3-hydroxyacyl-CoA dehydrogenase: Mtpalpha.
28. trans-Hexadec-2-enoyl-CoA => Palmitoyl-CoA. Palmitoyl-CoA + NADP+ <=> trans-Hexadec-2-enoyl-CoA + NADPH + H+ (R01278, EC 1.3.1.38). Catalysed by mitochondrial enoyl-[acyl-carrier protein] reductase / trans-2-enoyl-CoA reductase: 119635774, 119644491, 119644499.

Further reactions
* Palmitoyl-CoA => Hexadecanoic acid. Palmitoyl-CoA + H2O <=> CoA + Hexadecanoic acid (R01274, EC 3.1.2.22). Catalysed by palmitoyl-protein thioesterase: Ppt1 (119637686), Ppt2 (119642335).
* Malonyl-CoA + Very-long-chain acyl-CoA => Very-long-chain 3-oxoacyl-CoA. Very-long-chain acyl-CoA + Malonyl-CoA <=> Very-long-chain 3-oxoacyl-CoA + CO2 + CoA (R10825, EC 2.3.1.199). Catalysed by elongation of very long chain fatty acids protein 6: Baldspot (119637746); elongation of very long chain fatty acids protein 7: 119634349, 119634995, Elovl7 (119635178).
* Very-long-chain 3-oxoacyl-CoA => Very-long-chain (3R)-3-hydroxyacyl-CoA. Very-long-chain (3R)-3-hydroxyacyl-CoA + NADP+ <=> Very-long-chain 3-oxoacyl-CoA + NADPH + H+ (R10826, EC 1.1.1.330). Catalysed by 17beta-estradiol 17-dehydrogenase / very-long-chain 3-oxoacyl-CoA reductase: spidey (119634842).
* Very-long-chain (3R)-3-hydroxyacyl-CoA => Very-long-chain trans-2,3-dehydroacyl-CoA. Very-long-chain (3R)-3-hydroxyacyl-CoA <=> Very-long-chain trans-2,3-dehydroacyl-CoA + H2O (R10827, EC 4.2.1.134). Catalysed by very-long-chain (3R)-3-hydroxyacyl-CoA dehydratase: Hacd2 (119634261), Hacd1 (119640376).
* Very-long-chain trans-2,3-dehydroacyl-CoA => Long-chain acyl-CoA. Very-long-chain acyl-CoA + NADP+ <=> Very-long-chain trans-2,3-dehydroacyl-CoA + NADPH + H+ (R10828, EC 1.3.1.93). Catalysed by very-long-chain enoyl-CoA reductase: Sc2 (119632065).

Modules complete in this genome
* Fatty acid elongation in endoplasmic reticulum (M00415)
* Fatty acid elongation in mitochondria (M00085)
